Organism: Wallemia hederae. Proteins placed by automatic annotation (unreviewed entries).

Member: precorrin-2 dehydrogenase (EC 1.3.1.76). Genes: E3P99_03594 (A0A4T0FHD5)
  precorrin-2 + NAD(+) = sirohydrochlorin + NADH + 2 H(+) [RHEA:15613]
Other members. Genes: E3P99_03975 (A0A4T0FBU1), E3P99_03958 (A0A4T0FCS2), E3P99_04061 (A0A4T0FEL6), E3P99_03499 (A0A4T0FF81), E3P99_01643 (A0A4T0FPG9), E3P99_01290 (A0A4T0FR07), E3P99_01143 (A0A4T0FRV6), E3P99_01201 (A0A4T0FS21)

Pathway: protein ubiquitination (protein modification) in Wallemia hederae.
